Efferocytosis - Syngnathus scovelli (Gulf pipefish)
KEGG pathway sscv04148
Organism: Syngnathus scovelli (Gulf pipefish) (Eukaryotes > Animals > Fishes > other Teleostei)
The steps and any description are KEGG's general ones. This genome's genes are matched to them by orthology.
Class: Cellular Processes > Transport and catabolism

## Interactions and regulation (reference wiring, genes placed by orthology)
  casp3a/125977455 [CASP3] activates xkr9 group (xkr9, xkr4, xkr7a, xkr6b, 125988650 [XKR4_6_7], 125989122 [XKR4_6_7]).
  casp3a/125977455 [CASP3] inhibits atp8a2 group (atp8a2, atp8a1, atp11b, atp11c, atp11a).
  xkr9 group binds bsg.
  xkr9 group changes state to Phosphatidylserine.
  Phosphatidylserine binds mfge8b/125967045 [MFGE8], gas6, pros1, adgrb1a/125986630 [ADGRB1] and stab1.
  mfge8b/125967045 [MFGE8] binds itgav.
  itgav binds itgb3a/itgb5/125991790 [ITGB3].
  itgb3a/itgb5/125991790 [ITGB3] binds 125974889 [PTK2]/125986721 [PTK2].
  125974889 [PTK2]/125986721 [PTK2] phosphorylates bcar1.
  bcar1 binds crk/crkl/125982242 [CRK].
  crk/crkl/125982242 [CRK] activates dock1 by binding.
  dock1 activates 125983224 [RAC1]/125991571 [RAC1].
  125983224 [RAC1]/125991571 [RAC1] activates abca7 group (abca7, abca1b, 125969191 [ABCA1], 125977512 [ABCA1]).
  gas6 binds mertka, 125972077 [AXL] and tyro3.
  mertka indirectly activates mapk3/mapk1.
  mapk3/mapk1 indirectly induces expression of ptgs2b and atp2a2b group (atp2a2b, atp2a3, atp2a1, atp2a1l, 125965842 [ATP2A]).
  ptgs2b indirectly activates Prostaglandin E2.
  Prostaglandin E2 activates ptger2a group (ptger2a, ptger4b, ptger4c, ptger4a, 125974862 [PTGER4]).
  ptger2a group indirectly activates creb1b/125989280 [CREB1].
  creb1b/125989280 [CREB1] induces expression of tgfb1a.
  atp2a2b group indirectly inhibits camk2d2 group (camk2d2, camk2g2, camk2a, camk2b1, 125991165 [CAMK2]).
  camk2d2 group phosphorylates mapk12a group (mapk12a, mapk14b, mapk14a, mapk13, mapk11, zgc:171775, 125992018 [P38]).
  mapk12a group phosphorylates mapkapk2a.
  mapkapk2a changes state to 125978684 [ALOX5]/125978685 [ALOX5] (phosphorylation).
  125972077 [AXL] binds elmo1.
  elmo1 binds dock1.
  tyro3 binds elmo1.
  pros1 binds mertka and tyro3.
  adgrb1a/125986630 [ADGRB1] binds elmo1.
  atp8a2 group binds cdc50c/tmem30b/125980690 [TMEM30].
  atp8a2 group changes state to Phosphatidylserine.
  ATP binds p2ry2.1/p2ry12/125972561 [P2RY6].
  UTP binds p2ry2.1/p2ry12/125972561 [P2RY6].
  Sphingosine 1-phosphate binds s1pr1.
  s1pr1 activates nfatc2a group (nfatc2a, nfatc1, nfatc3a, nfatc4, 125977380 [NFATC2], 125975034 [NFATC1]).
  nfatc2a group induces expression of hif1al group (hif1al, hif1aa, arnt, 125990887 [HIF1A]).
  hif1al group induces expression of epoa.
  epoa binds epor.
  epor activates jak2a/jak2b.
  jak2a/jak2b phosphorylates mapk3/mapk1.
  mapk3/mapk1 activates cebpb.
  cebpb induces expression of pparg.
  pparg binds rxrbb/rxraa.
  pparg induces expression of mertka, gas6, mfge8b/125967045 [MFGE8] and cd36.
  thbs1b/125980427 [THBS1] binds cd36.
  cd36 indirectly activates map2k1/map2k2a.
  map2k1/map2k2a phosphorylates mapk3/mapk1.
  ano6 group (ano6, ano3, ano5b, ano5a, ano7, 125970099 [ANO9]) changes state to Phosphatidylserine.
  125968748 [PECAM1] binds 125968748 [PECAM1].
  125968748 [PECAM1] activates ptpn6.
  adam17a group (adam17a, adam10a, adam9b, 125990485 [ADAM17], 125970101 [ADAM10], si:ch1073-396h14.1, 125993725 [ADAM9]) inhibits mertka.
  rab5ab group (rab5ab, rab5b, rab5c, 125991530 [RAB5C]) binds tgfbrap1 group (tgfbrap1, vps8, vps11, vps16, vps18, vps33a).
  S-Adenosyl-L-methionine activates 125980704 [DNMT3]/125990124 [DNMT3].
  125980704 [DNMT3]/125990124 [DNMT3] indirectly inhibits dusp5 group (dusp5, dusp8a, dusp7, dusp4, dusp16, si:ch211-195b15.8, 125988561 [DUSP2S]).
  dusp5 group inhibits mapk3/mapk1.
  NAD+ activates sirt1.
  sirt1 activates 125984492 [PBX1].
  125984492 [PBX1] induces expression of il10.
  slc66a1/125972118 [PQLC2] changes state to L-Arginine.
  vps11 group (vps11, vps16, vps18, vps33a, vps39, vps41) binds rab7a/125977817 [RAB7A].
  lipf activates nr1h3 and ppardb/pparg.
  nr1h3 induces expression of abca7 group and tgfb1a.
  pla2g15 activates ppardb/pparg.

## Genes
  uqcrfs1 (125971180): cytochrome b-c1 complex subunit Rieske, mitochondrial [K00411; EC 7.1.1.8]
  125978684: polyunsaturated fatty acid 5-lipoxygenase-like [K00461; EC 1.13.11.34]
  125978685: polyunsaturated fatty acid 5-lipoxygenase-like [K00461; EC 1.13.11.34]
  lipf (125991708): gastric triacylglycerol lipase [K01052; EC 3.1.1.13]
  125972695: caspase a-like isoform X1 [K01370; EC 3.4.22.36]
  125972696: caspase a-like [K01370; EC 3.4.22.36]
  arg2 (125981058): arginase-2, mitochondrial [K01476; EC 3.5.3.1]
  arg1 (125991146): arginase-1 [K01476; EC 3.5.3.1]
  odc1 (125980714): ornithine decarboxylase [K01581; EC 4.1.1.17]
  casp3a (125969100): caspase-3a [K02187; EC 3.4.22.56]
  125977455: caspase-3-like [K02187; EC 3.4.22.56]
  pros1 (125967176): protein S [K03908]
  ptger2a (125988356): prostaglandin E receptor 2a (subtype EP2) isoform X1 [K04259]
  125974862: prostaglandin E2 receptor EP4 subtype-like [K04261]
  ptger4b (125979768): prostaglandin E2 receptor EP4 subtype-like [K04261]
  ptger4c (125984465): prostaglandin E receptor 4 (subtype EP4) c [K04261]
  ptger4a (125994475): prostaglandin E receptor 4 (subtype EP4) a [K04261]
  p2ry2.1 (125972564): P2Y purinoceptor 2 isoform X1 [K04269]
  125972561: P2Y purinoceptor 3 [K04272]
  s1pr1 (125975551): sphingosine 1-phosphate receptor 1 [K04288]
  p2ry12 (125971824): P2Y purinoceptor 12 [K04298]
  map2k1 (125971154): dual specificity mitogen-activated protein kinase kinase 1 [K04368; EC 2.7.12.2]
  map2k2a (125965738): dual specificity mitogen-activated protein kinase kinase 2a [K04369; EC 2.7.12.2]
  mapk3 (125983683): mitogen-activated protein kinase 3 [K04371; EC 2.7.11.24]
  mapk1 (125994114): mitogen-activated protein kinase 1 [K04371; EC 2.7.11.24]
  125983224: ras-related C3 botulinum toxin substrate 1 isoform X1 [K04392]
  125991571: ras-related C3 botulinum toxin substrate 1-like [K04392]
  casp7 (125991792): caspase-7 [K04397; EC 3.4.22.60]
  crk (125971952): adapter molecule crk [K04438]
  crkl (125980191): crk-like protein [K04438]
  125982242: C-crk adapter molecule crk [K04438]
  mapk12a (125971308): mitogen-activated protein kinase 12 isoform X1 [K04441; EC 2.7.11.24]
  mapk14b (125977868): mitogen-activated protein kinase 14B isoform X1 [K04441; EC 2.7.11.24]
  mapk14a (125987820): mitogen-activated protein kinase 14A isoform X1 [K04441; EC 2.7.11.24]
  zgc:171775 (125988619): STKc_p38 domain-containing protein [K04441; EC 2.7.11.24]
  mapk13 (125989238): mitogen-activated protein kinase 13 [K04441; EC 2.7.11.24]
  125992018: mitogen-activated protein kinase 12-like [K04441; EC 2.7.11.24]
  mapk11 (125992019): mitogen-activated protein kinase 11 [K04441; EC 2.7.11.24]
  mapkapk2a (125976833): MAP kinase-activated protein kinase 2 [K04443; EC 2.7.11.1]
  125975034: nuclear factor of activated T-cells, cytoplasmic 1-like isoform X1 [K04446]
  nfatc1 (125986526): nuclear factor of activated T-cells, cytoplasmic 1 [K04446]
  jak2a (125980027): tyrosine-protein kinase JAK2a isoform X1 [K04447; EC 2.7.10.2]
  jak2b (125993969): tyrosine-protein kinase JAK2 isoform X1 [K04447; EC 2.7.10.2]
  dusp5 (125968543): dual specificity protein phosphatase 5 [K04459; EC 3.1.3.16, 3.1.3.48]
  dusp8a (125971166): dual specificity protein phosphatase 8 isoform X1 [K04459; EC 3.1.3.16, 3.1.3.48]
  dusp7 (125976886): dual specificity protein phosphatase 7 [K04459; EC 3.1.3.16, 3.1.3.48]
  dusp4 (125979975): dual specificity protein phosphatase 4 [K04459; EC 3.1.3.16, 3.1.3.48]
  si:ch211-195b15.8 (125983979): uncharacterized protein si:ch211-195b15.8 [K04459; EC 3.1.3.16, 3.1.3.48]
  125988561: dual specificity protein phosphatase 7 [K04459; EC 3.1.3.16, 3.1.3.48]
  dusp16 (125991964): dual specificity protein phosphatase 16 [K04459; EC 3.1.3.16, 3.1.3.48]
  ppardb (125988915): peroxisome proliferator-activated receptor delta b isoform X1 [K04504]
  camk2d2 (125969501): calcium/calmodulin-dependent protein kinase type II delta 2 chain isoform X1 [K04515; EC 2.7.11.17]
  camk2g2 (125978783): calcium/calmodulin-dependent protein kinase type II subunit gamma isoform X1 [K04515; EC 2.7.11.17]
  camk2a (125981777): calcium/calmodulin-dependent protein kinase type II subunit alpha isoform X1 [K04515; EC 2.7.11.17]
  125991165: calcium/calmodulin-dependent protein kinase type II subunit gamma-like isoform X1 [K04515; EC 2.7.11.17]
  camk2b1 (125994048): calcium/calmodulin-dependent protein kinase (CaM kinase) II beta 1 isoform X1 [K04515; EC 2.7.11.17]
  125976691: low-density lipoprotein receptor-related protein 1 isoform X1 [K04550]
  125989412: low-density lipoprotein receptor-related protein 1 isoform X1 [K04550]
  adgrb1a (125975868): adhesion G protein-coupled receptor B1 [K04596]
  125986630: adhesion G protein-coupled receptor B1 [K04596]
  125969070: LOW QUALITY PROTEIN: sphingosine kinase 1-like [K04718; EC 2.7.1.91]
  sphk2 (125975488): sphingosine kinase 2 [K04718; EC 2.7.1.91]
  125983526: sphingosine kinase 1-like [K04718; EC 2.7.1.91]
  epor (125983204): erythropoietin receptor [K05079]
  125972077: tyrosine-protein kinase receptor UFO [K05115; EC 2.7.10.1]
  tyro3 (125980563): tyrosine-protein kinase receptor TYRO3 isoform X1 [K05116; EC 2.7.10.1]
  mertka (125978279): tyrosine-protein kinase Mer isoform X1 [K05117; EC 2.7.10.1]
  epoa (125976789): erythropoietin [K05437]
  il10 (125977026): interleukin 10 [K05443]
  gas6 (125967177): growth arrest-specific 6 [K05464]
  125969191: ATP-binding cassette, subfamily A (ABC1), member 1 [K05641]
  abca7 (125974896): ATP-binding cassette, subfamily A (ABC1), member 1 [K05641]
  125977512: ATP-binding cassette, subfamily A (ABC1), member 1 [K05641]
  abca1b (125990107): ATP-binding cassette, subfamily A (ABC1), member 1 [K05641]
  ptpn6 (125975696): tyrosine-protein phosphatase non-receptor type 6 isoform X1 [K05697; EC 3.1.3.48]
  125974889: focal adhesion kinase 1 isoform X1 [K05725; EC 2.7.10.2]
  125986721: focal adhesion kinase 1 isoform X1 [K05725; EC 2.7.10.2]
  bcar1 (125970399): breast cancer anti-estrogen resistance 1 [K05726]
  125965842: sarcoplasmic/endoplasmic reticulum calcium ATPase 2-like [K05853; EC 7.2.2.10]
  atp2a2b (125979550): sarcoplasmic/endoplasmic reticulum calcium ATPase 2b [K05853; EC 7.2.2.10]
  atp2a3 (125981860): sarcoplasmic/endoplasmic reticulum calcium ATPase 1 isoform X1 [K05853; EC 7.2.2.10]
  atp2a1 (125983678): sarcoplasmic/endoplasmic reticulum calcium ATPase 1 [K05853; EC 7.2.2.10]
  atp2a1l (125991552): ATPase sarcoplasmic/endoplasmic reticulum Ca2+ transporting 1, like [K05853; EC 7.2.2.10]
  creb1b (125973457): cyclic AMP-responsive element-binding protein 1b isoform X1 [K05870]
  125989280: cyclic AMP-responsive element-binding protein 1-like [K05870]
  adam17a (125981403): disintegrin and metalloproteinase domain-containing protein 17a isoform X1 [K06059; EC 3.4.24.86]
  125990485: disintegrin and metalloproteinase domain-containing protein 17 isoform X1 [K06059; EC 3.4.24.86]
  pla2g15 (125970240): lysosomal phospholipase A and acyltransferase [K06129; EC 3.1.1.5]
  cd36 (125992150): platelet glycoprotein 4 [K06259]
  125968748: platelet endothelial cell adhesion molecule isoform X1 [K06471]
  itgav (125973805): integrin alpha-V isoform X1 [K06487]
  itgb3a (125983569): integrin beta-3a [K06493]
  125991790: integrin beta-3b [K06493]
  bsg (125976266): basigin [K06535]
  itgb5 (125973246): integrin beta-5 [K06588]
  adam10a (125967675): disintegrin and metalloproteinase domain-containing protein 10 isoform X1 [K06704; EC 3.4.24.81]
  125970101: disintegrin and metalloproteinase domain-containing protein 10 isoform X1 [K06704; EC 3.4.24.81]
  si:ch1073-396h14.1 (125973800): disintegrin and metalloproteinase domain-containing protein 10 isoform X1 [K06704; EC 3.4.24.81]
  adam9b (125990957): disintegrin and metalloproteinase domain-containing protein 9 [K06834; EC 3.4.24.-]
  125993725: disintegrin and metalloproteinase domain-containing protein 9 [K06834; EC 3.4.24.-]
  ptpn11a (125979383): tyrosine-protein phosphatase non-receptor type 11 isoform X1 [K07293; EC 3.1.3.48]
  ptpn11b (125988843): tyrosine-protein phosphatase non-receptor type 11b isoform X1 [K07293; EC 3.1.3.48]
  slc2a1b (125977805): MFS transporter, SP family, solute carrier family 2 (facilitated glucose transporter), member 1 [K07299]
  slc2a1c (125981022): MFS transporter, SP family, solute carrier family 2 (facilitated glucose transporter), member 1 [K07299]
  slc2a1a (125987778): MFS transporter, SP family, solute carrier family 2 (facilitated glucose transporter), member 1 [K07299]
  rab14l (125979914): ras-related protein Rab-14 isoform X1 [K07881]
  125994190: ras-related protein Rab-14 [K07881]
  rab5ab (125974838): RAB5A, member RAS oncogene family, b [K07887]
  rab5b (125974077): ras-related protein Rab-5B [K07888]
  rab5c (125983329): ras-related protein Rab-5C [K07889]
  125991530: ras-related protein Rab-5C-like [K07889]
  rab7a (125976790): ras-related protein Rab-7a [K07897; EC 3.6.5.2]
  125977817: ras-related protein rab7-like [K07897; EC 3.6.5.2]
  slc16a1a (125976749): monocarboxylate transporter 1a [K08179]
  125989502: monocarboxylate transporter 1 [K08179]
  hif1al (125972501): hypoxia inducible factor 1 subunit alpha, like [K08268]
  hif1aa (125981380): hypoxia inducible factor 1 subunit alpha a [K08268]
  125990887: endothelial PAS domain-containing protein 1-like isoform X1 [K08268]
  si:dkey-165a24.9 (125979958): G protein-coupled receptor 132 [K08426]
  rxrbb (125975561): retinoic acid receptor RXR-beta-B isoform X1 [K08524]
  rxraa (125979662): retinoic acid receptor RXR-alpha-A isoform X1 [K08524]
  pparg (125977474): peroxisome proliferator-activated receptor gamma isoform X1 [K08530]
  nr1h3 (125967245): oxysterols receptor LXR-alpha [K08536]
  cpt1ab (125970389): carnitine O-palmitoyltransferase 1, liver isoform isoform X1 [K08765; EC 2.3.1.21]
  cpt1b (125970441): carnitine O-palmitoyltransferase 1, muscle isoform [K08765; EC 2.3.1.21]
  cpt1a2b (125983033): carnitine O-palmitoyltransferase 1, liver isoform [K08765; EC 2.3.1.21]
  125990909: carnitine O-palmitoyltransferase 1, liver isoform-like isoform X1 [K08765; EC 2.3.1.21]
  arnt (125975663): aryl hydrocarbon receptor nuclear translocator isoform X1 [K09097]
  125984492: pre-B-cell leukemia transcription factor 1 isoform X1 [K09355]
  cebpb (125988033): CCAAT/enhancer-binding protein beta [K10048]
  ch25hl1.1 (125971122): LOW QUALITY PROTEIN: cholesterol 25-hydroxylase-like protein 1, member 1 [K10223; EC 1.14.99.38]
  ch25hl2 (125980121): cholesterol 25-hydroxylase-like protein 2 [K10223; EC 1.14.99.38]
  125993916: cholesterol 25-hydroxylase-like [K10223; EC 1.14.99.38]
  sirt1 (125978801): NAD-dependent protein deacetylase sirtuin-1 [K11411; EC 2.3.1.286]
  ptgs2b (125968914): prostaglandin G/H synthase 2 [K11987; EC 1.14.99.1]
  elmo1 (125987403): engulfment and cell motility protein 1 isoform X1 [K12366]
  sgk2b (125975406): serine/threonine-protein kinase Sgk2b [K13302; EC 2.7.11.1]
  si:ch211-195b13.1 (125987351): STKc_SGK domain-containing protein isoform X1 [K13302; EC 2.7.11.1]
  sgk1 (125990418): serine/threonine-protein kinase Sgk1 isoform X1 [K13302; EC 2.7.11.1]
  tgfb1a (125972061): transforming growth factor beta-1 [K13375]
  dock1 (125991257): dedicator of cytokinesis protein 1 [K13708]
  atp8a2 (125986213): phospholipid-transporting ATPase IB isoform X1 [K14802; EC 7.6.2.1]
  atp8a1 (125988392): phospholipid-transporting ATPase IA isoform X1 [K14802; EC 7.6.2.1]
  pla2g6 (125968947): 85/88 kDa calcium-independent phospholipase A2 isoform X1 [K16343; EC 3.1.1.4]
  125980427: thrombospondin-1-like isoform X1 [K16857]
  thbs1b (125990012): thrombospondin-1 [K16857]
  125967045: lactadherin isoform X1 [K17253]
  mfge8b (125970065): milk fat globule EGF and factor V\/VIII domain containing b isoform X1 [K17253]
  125977380: nuclear factor of activated T-cells, cytoplasmic 2 [K17332]
  nfatc2a (125988528): nuclear factor of activated T-cells, cytoplasmic 2 isoform X1 [K17332]
  nfatc3a (125967589): nuclear factor of activated T-cells, cytoplasmic 3 isoform X1 [K17333]
  nfatc4 (125984459): nuclear factor of activated T-cells, cytoplasmic 4 [K17334]
  125980704: DNA (cytosine-5)-methyltransferase 3A-like isoform X1 [K17398; EC 2.1.1.37]
  125990124: DNA (cytosine-5)-methyltransferase 3A-like isoform X1 [K17398; EC 2.1.1.37]
  stab1 (125976926): stabilin-1 [K19020]
  ano5b (125967147): anoctamin-5 [K19480]
  ano5a (125970090): anoctamin-5 [K19480]
  ano3 (125970086): anoctamin-3 [K19498]
  ano6 (125992317): anoctamin-6 [K19500]
  ano7 (125972344): anoctamin-7 [K19501]
  125970099: anoctamin-9 [K19503]
  tgfbrap1 (125966632): vacuolar protein sorting-associated protein 3 [K20177]
  vps8 (125978573): vacuolar protein sorting-associated protein 8 [K20178]
  vps11 (125982032): vacuolar protein sorting-associated protein 11 homolog [K20179]
  vps16 (125989287): vacuolar protein sorting-associated protein 16 homolog [K20180]
  vps18 (125990347): vacuolar protein sorting-associated protein 18 homolog [K20181]
  vps33a (125993583): vacuolar protein sorting-associated protein 33A [K20182]
  vps39 (125980975): vam6/Vps39-like protein isoform X1 [K20183]
  vps41 (125985947): vacuolar protein sorting-associated protein 41 homolog isoform X1 [K20184]
  125972118: solute carrier family 66 (lysosomal lysine-arginine transporter), member 1 [K23678]
  slc66a1 (125989239): solute carrier family 66 (lysosomal lysine-arginine transporter), member 1 [K23678]
  125967215: multiple epidermal growth factor-like domains protein 10/11 [K24068]
  megf11 (125970528): multiple epidermal growth factor-like domains protein 10/11 [K24068]
  megf10 (125979874): multiple epidermal growth factor-like domains protein 10/11 [K24068]
  scarf1 (125972742): scavenger receptor class F member 1 [K24318]
  xkr4 (125985514): XK-related protein 4/6/7 [K26811]
  125988650: XK-related protein 4/6/7 [K26811]
  xkr7a (125989085): XK-related protein 4/6/7 [K26811]
  125989122: XK-related protein 4/6/7 [K26811]
  xkr6b (125990604): XK-related protein 4/6/7 [K26811]
  xkr9 (125985873): XK-related protein 9 [K26814]
  atp11b (125969325): phospholipid-transporting ATPase IF [K26934; EC 7.6.2.1]
  atp11c (125981842): phospholipid-transporting ATPase 11C isoform X1 [K26934; EC 7.6.2.1]
  atp11a (125988573): phospholipid-transporting ATPase IH isoform X1 [K26934; EC 7.6.2.1]
  cdc50c (125973277): cell cycle control protein 50 [K26935]
  tmem30b (125980461): cell cycle control protein 50 [K26935]
  125980690: cell cycle control protein 50 [K26935]
